GMP biosynthesis in Corynebacterium variabile

Class: Purine metabolism. Proteins placed by automatic annotation (unreviewed entries).

Sub-pathway: GMP from XMP (L-Gln route)
Step 1 of 1: GMP synthase (glutamine-hydrolyzing) (EC 6.3.5.2). Genes: guaA (CVAR292_00180, A0A0X8XVS8)
  XMP + L-glutamine + ATP + H2O = GMP + L-glutamate + AMP + diphosphate + 2 H(+) [RHEA:11680]
